Glycerophospholipid metabolism in Acinetobacter populi

Class: Membrane lipid metabolism. Proteins placed by automatic annotation (unreviewed entries).

Member: glycerol-3-phosphate dehydrogenase [NAD(P)(+)] (EC 1.1.1.94); glycerol-3-phosphate dehydrogenase (NAD(+)) (EC 1.1.1.8). Genes: gpsA (CAP51_06760, A0A1Z9YZ07)
  sn-glycerol 3-phosphate + NAD(+) = dihydroxyacetone phosphate + NADH + H(+) [RHEA:11092]
  sn-glycerol 3-phosphate + NADP(+) = dihydroxyacetone phosphate + NADPH + H(+) [RHEA:11096]
